Pathway: Two-component system - Nitrosopumilus piranensis
KEGG pathway nid02020
Organism: Nitrosopumilus piranensis (Prokaryotes > Archaea > Nitrososphaerota > Nitrosopumilus)
Projected from a reference pathway through KEGG orthologs, so not all of it need apply to this organism.
Only part of this genome's gene assignments is listed here.
Class: Environmental Information Processing > Signal transduction

Two-component signal transduction systems enable bacteria to sense, respond, and adapt to changes in their environment or in their intracellular state. Each two-component system consists of a sensor protein-histidine kinase (HK) and a response regulator (RR). In the prototypical two-component pathway, the sensor HK phosphorylates its own conserved His residue in response to a signal(s) in the environment. Subsequently, the phosphoryl group of HK is transferred onto a specific Asp residue on the RR. The activated RR can then effect changes in cellular physiology, often by regulating gene expression. Two-component pathways thus often enable cells to sense and respond to stimuli by inducing changes in transcription.

## Genes
- NPIRD3C_0421: acetoacetyl-CoA thiolase [K00626; EC 2.3.1.9]
- NPIRD3C_1361: acetyl-/propanoyl CoA C-acetyltransferase [K00626; EC 2.3.1.9]
- citE (NPIRD3C_0433): putative citrate/citryl-CoA lyase [K01644; EC 4.1.3.34]
- wecB (NPIRD3C_0096): UDP-N-acetylglucosamine 2-epimerase [K01791; EC 5.1.3.14]
- glnA (NPIRD3C_0227): Glutamine synthetase [K01915; EC 6.3.1.2]
- glnA (NPIRD3C_0246): Glutamine synthetase [K01915; EC 6.3.1.2]
- pstS (NPIRD3C_1807): phosphate transport system substrate-binding protein [K02040]
- cheY (NPIRD3C_1061): two-component system, chemotaxis family, chemotaxis protein CheY [K03413]
